# Lactobacillus crispatus Lcr-MH175

Carbohydrate-active enzymes of this genome, by CAZy family (locus or protein name [GenBank protein]).
Taxonomy ID: 47770
Lineage: cellular organisms; Bacteria; Bacillati; Bacillota; Bacilli; Lactobacillales; Lactobacillaceae; Lactobacillus
Glycoside Hydrolases (GH) in 39 proteins; GlycosylTransferases (GT) in 24 proteins; Carbohydrate Esterases (CE) in 2 proteins; Carbohydrate-Binding Modules (CBM) in 7 proteins

GH1
  O0957_07720 [WAZ53001.1]
  O0957_09140 [WAZ53274.1]
  O0957_09175 [WAZ53281.1]
  O0957_09190 [WAZ53284.1]
GH2
  O0957_12740 [WAZ53936.1]
GH4
  O0957_05935 [WAZ54983.1]
GH8
  O0957_03565 [WAZ54562.1]
  O0957_09310 [WAZ53305.1]
GH13
  O0957_12660 (GtfA) [WAZ53923.1]
  O0957_10590 (TreC) [WAZ53543.1]
  O0957_04860 [WAZ54785.1]
  O0957_02740 [WAZ55074.1]
GH25
  O0957_01340 [WAZ54165.1]
  O0957_12395 [WAZ53878.1]
  O0957_10955 [WAZ53608.1]
  O0957_10145 [WAZ53463.1]
  O0957_08325 [WAZ53116.1]
  O0957_10770 [WAZ53574.1]
  O0957_07160 [WAZ52896.1]
  O0957_04560 [WAZ54732.1]
GH31
  O0957_03400 [WAZ54529.1]
  O0957_05250 [WAZ54855.1]
GH32
  O0957_01935 [WAZ54265.1]
GH36
  O0957_12665 [WAZ53924.1]
GH38
  O0957_05850 [WAZ54968.1]
  O0957_05880 [WAZ54973.1]
GH42
  O0957_12725 [WAZ53934.1]
GH65
  O0957_04870 [WAZ54787.1]
GH73
  O0957_03165 [WAZ54484.1]
  O0957_08365 [WAZ53124.1]
  O0957_06705 [WAZ52814.1]
GH125
  O0957_05825 (fragment) [WAZ54963.1]
GH170
  O0957_01155 [WAZ54147.1]
  O0957_11865 [WAZ53777.1]
  O0957_04655 [WAZ54750.1]
GHnc
  O0957_11050 [WAZ53627.1]
  O0957_10085 [WAZ53451.1]
GT1
  O0957_05680 (fragment) [WAZ54935.1]
  O0957_05675 (fragment) [WAZ54934.1]
GT2
  O0957_03475 [WAZ54544.1]
  O0957_08740 [WAZ53196.1]
  O0957_09305 [WAZ53304.1]
  O0957_05710 [WAZ54941.1]
  O0957_05725 [WAZ54944.1]
GT4
  O0957_01260 [WAZ54160.1]
  O0957_01265 [WAZ54161.1]
  O0957_06655 [WAZ52806.1]
  O0957_05670 [WAZ54933.1]
  O0957_05685 [WAZ54936.1]
GT8
  O0957_02110 (fragment) [WAZ54293.1]
  O0957_03730 [WAZ54589.1]
  O0957_03710 [WAZ54587.1]
GT26
  O0957_06650 [WAZ52805.1]
GT28
  O0957_08850 (MurG) [WAZ53218.1]
GT32
  O0957_06690 [WAZ52812.1]
GT51
  O0957_00900 [WAZ54102.1]
  O0957_10920 [WAZ53601.1]
GT101
  O0957_02040 (fragment) [WAZ54282.1]
  O0957_02045 (fragment) [WAZ54283.1]
GT119
  O0957_08980 [WAZ53243.1]
  O0957_08675 [WAZ53183.1]
CE9
  O0957_03395 (NagA) [WAZ54528.1]
  O0957_00100 (NagA) [WAZ55122.1]
CBM34+GH13
  O0957_04865 [WAZ54786.1]
CBM41+CBM48+GH13
  O0957_12580 (PulA) [WAZ53908.1]
CBM50
  O0957_10220 [WAZ53478.1]
  O0957_11045 [WAZ53626.1]
  O0957_08235 [WAZ53098.1]
  O0957_11110 [WAZ53639.1]